# Cell cycle organisation > germline development > gamete fusion > gamete interaction factor (EC1)

Organism: Chenopodium quinoa
Source: MapMan bin assignment (PLAZA 5.0)

Genes assigned to this bin (4):
- LOC110726561 (egg cell-secreted protein 1.1-like)
- AUR62019334
- LOC110706927 (egg cell-secreted protein 1.4-like)
- LOC110740215 (egg cell-secreted protein 1.2-like)

Identifier: 13.7.2.4
Parent bin: Cell cycle organisation > germline development > gamete fusion
